A KEGG organism pathway
Organism: Nocardioides sp. JS614 (Prokaryotes > Bacteria > Actinomycetota > Nocardioides)
Projected from a reference pathway through KEGG orthologs, so not all of it need apply to this organism.

Reactions:
L-Tyrosine => L-Tyrosyl-tRNA(Tyr). ATP + L-Tyrosine + tRNA(Tyr) <=> AMP + Diphosphate + L-Tyrosyl-tRNA(Tyr) (R02918, EC 6.1.1.1). Catalysed by tyrosyl-tRNA synthetase: Noca_1979.
L-Alanine => L-Alanyl-tRNA. ATP + L-Alanine + tRNA(Ala) <=> AMP + Diphosphate + L-Alanyl-tRNA (R03038, EC 6.1.1.7). Catalysed by alanyl-tRNA synthetase: Noca_2407.
L-Arginine => L-Arginyl-tRNA(Arg). ATP + L-Arginine + tRNA(Arg) <=> AMP + Diphosphate + L-Arginyl-tRNA(Arg) (R03646, EC 6.1.1.19). Catalysed by arginyl-tRNA synthetase: Noca_1742.
L-Aspartate => L-Aspartyl-tRNA(Asn). ATP + L-Aspartate + tRNA(Asn) <=> AMP + Diphosphate + L-Aspartyl-tRNA(Asn) (R03647, EC 6.1.1.23). Catalysed by nondiscriminating aspartyl-tRNA synthetase: Noca_1189.
L-Asparaginyl-tRNA(Asn) => L-Aspartyl-tRNA(Asn). L-Asparaginyl-tRNA(Asn) + L-Glutamate + Orthophosphate + ADP <=> L-Aspartyl-tRNA(Asn) + L-Glutamine + ATP + H2O (R04212, EC 6.3.5.6). Catalysed by aspartyl-tRNA(Asn)/glutamyl-tRNA(Gln) amidotransferase subunit A: Noca_3436; aspartyl-tRNA(Asn)/glutamyl-tRNA(Gln) amidotransferase subunit B: Noca_3435; aspartyl-tRNA(Asn)/glutamyl-tRNA(Gln) amidotransferase subunit C: Noca_3437.
L-Cysteine => L-Cysteinyl-tRNA(Cys). ATP + L-Cysteine + tRNA(Cys) <=> AMP + Diphosphate + L-Cysteinyl-tRNA(Cys) (R03650, EC 6.1.1.16). Catalysed by cysteinyl-tRNA synthetase: Noca_1016, Noca_4021.
Glutaminyl-tRNA => L-Glutamyl-tRNA(Gln). Glutaminyl-tRNA + L-Glutamate + Orthophosphate + ADP <=> L-Glutamyl-tRNA(Gln) + L-Glutamine + ATP + H2O (R03905, EC 6.3.5.7). Catalysed by aspartyl-tRNA(Asn)/glutamyl-tRNA(Gln) amidotransferase subunit A: Noca_3436; aspartyl-tRNA(Asn)/glutamyl-tRNA(Gln) amidotransferase subunit B: Noca_3435; aspartyl-tRNA(Asn)/glutamyl-tRNA(Gln) amidotransferase subunit C: Noca_3437.
Glycine => Glycyl-tRNA(Gly). ATP + Glycine + tRNA(Gly) <=> AMP + Diphosphate + Glycyl-tRNA(Gly) (R03654, EC 6.1.1.14). Catalysed by glycyl-tRNA synthetase: Noca_1940.
L-Histidine => L-Histidyl-tRNA(His). ATP + L-Histidine + tRNA(His) <=> AMP + Diphosphate + L-Histidyl-tRNA(His) (R03655, EC 6.1.1.21). Catalysed by histidyl-tRNA synthetase: Noca_2397.
L-Isoleucine => L-Isoleucyl-tRNA(Ile). ATP + L-Isoleucine + tRNA(Ile) <=> AMP + Diphosphate + L-Isoleucyl-tRNA(Ile) (R03656, EC 6.1.1.5). Catalysed by isoleucyl-tRNA synthetase: Noca_1198.
L-Leucine => L-Leucyl-tRNA. ATP + L-Leucine + tRNA(Leu) <=> AMP + Diphosphate + L-Leucyl-tRNA (R03657, EC 6.1.1.4). Catalysed by leucyl-tRNA synthetase: Noca_1884.
L-Lysine => L-Lysyl-tRNA. ATP + L-Lysine + tRNA(Lys) <=> AMP + Diphosphate + L-Lysyl-tRNA (R03658, EC 6.1.1.6). Catalysed by lysyl-tRNA synthetase, class II: Noca_4347.
L-Methionine => L-Methionyl-tRNA. ATP + L-Methionine + tRNA(Met) <=> AMP + Diphosphate + L-Methionyl-tRNA (R03659, EC 6.1.1.10). Catalysed by methionyl-tRNA synthetase: Noca_1386.
L-Methionyl-tRNA + 10-Formyltetrahydrofolate <=> Tetrahydrofolate + N-Formylmethionyl-tRNA (R03940, EC 2.1.2.9). Catalysed by methionyl-tRNA formyltransferase: Noca_2442.
L-Phenylalanine => L-Phenylalanyl-tRNA(Phe). ATP + L-Phenylalanine + tRNA(Phe) <=> AMP + Diphosphate + L-Phenylalanyl-tRNA(Phe) (R03660, EC 6.1.1.20). Catalysed by phenylalanyl-tRNA synthetase alpha chain: Noca_2465; phenylalanyl-tRNA synthetase beta chain: Noca_2466.
L-Proline => L-Prolyl-tRNA(Pro). ATP + L-Proline + tRNA(Pro) <=> AMP + Diphosphate + L-Prolyl-tRNA(Pro) (R03661, EC 6.1.1.15). Catalysed by prolyl-tRNA synthetase: Noca_3197.
L-Serine => L-Seryl-tRNA(Ser). ATP + L-Serine + tRNA(Ser) <=> AMP + Diphosphate + L-Seryl-tRNA(Ser) (R03662, EC 6.1.1.11). Catalysed by seryl-tRNA synthetase: Noca_0174.
L-Threonine => L-Threonyl-tRNA(Thr). ATP + L-Threonine + tRNA(Thr) <=> AMP + Diphosphate + L-Threonyl-tRNA(Thr) (R03663, EC 6.1.1.3). Catalysed by threonyl-tRNA synthetase: Noca_2370.
L-Tryptophan => L-Tryptophanyl-tRNA(Trp). ATP + L-Tryptophan + tRNA(Trp) <=> AMP + Diphosphate + L-Tryptophanyl-tRNA(Trp) (R03664, EC 6.1.1.2). Catalysed by tryptophanyl-tRNA synthetase: Noca_0482, Noca_3557.
L-Valine => L-Valyl-tRNA(Val). ATP + L-Valine + tRNA(Val) <=> AMP + Diphosphate + L-Valyl-tRNA(Val) (R03665, EC 6.1.1.9). Catalysed by valyl-tRNA synthetase: Noca_3473.
L-Aspartate => L-Aspartyl-tRNA(Asp). tRNA(Asp) + L-Aspartate + ATP <=> L-Aspartyl-tRNA(Asp) + Diphosphate + AMP (R05577, EC 6.1.1.12, 6.1.1.23). Catalysed by aspartyl-tRNA synthetase: Noca_2398; nondiscriminating aspartyl-tRNA synthetase: Noca_1189.
L-Glutamate => L-Glutamyl-tRNA(Glu). tRNA(Glu) + L-Glutamate + ATP <=> L-Glutamyl-tRNA(Glu) + Diphosphate + AMP (R05578, EC 6.1.1.17). Catalysed by glutamyl-tRNA synthetase: Noca_3336.
L-Serine => L-Seryl-tRNA(Sec). ATP + L-Serine + tRNA(Sec) <=> AMP + Diphosphate + L-Seryl-tRNA(Sec) (R08218, EC 6.1.1.11). Catalysed by seryl-tRNA synthetase: Noca_0174.

Other genes on the map:
Noca_R0029: tRNA-Ala [K14218]
Noca_R0002: tRNA-Ala [K14218]
Noca_R0017: tRNA-Ala [K14218]
Noca_R0006: tRNA-Arg [K14219]
Noca_R0025: tRNA-Arg [K14219]
Noca_R0016: tRNA-Arg [K14219]
Noca_R0028: tRNA-Arg [K14219]
Noca_R0030: tRNA-Asn [K14220]
Noca_R0055: tRNA-Asp [K14221]
Noca_R0038: tRNA-Cys [K14222]
Noca_R0049: tRNA-Gln [K14223]
Noca_R0018: tRNA-Gln [K14223]
Noca_R0056: tRNA-Glu [K14224]
Noca_R0048: tRNA-Glu [K14224]
Noca_R0051: tRNA-Gly [K14225]
Noca_R0058: tRNA-Gly [K14225]
Noca_R0039: tRNA-Gly [K14225]
Noca_R0024: tRNA-His [K14226]
Noca_R0001: tRNA-Ile [K14227]
Noca_R0003: tRNA-Leu [K14228]
Noca_R0045: tRNA-Leu [K14228]
Noca_R0046: tRNA-Leu [K14228]
Noca_R0019: tRNA-Leu [K14228]
Noca_R0022: tRNA-Leu [K14228]
Noca_R0023: tRNA-Lys [K14229]
Noca_R0054: tRNA-Lys [K14229]
Noca_R0031: tRNA-Met [K14230]
Noca_R0014: tRNA-Met [K14230]
Noca_R0026: tRNA-Met [K14230]
Noca_R0057: tRNA-Phe [K14231]
Noca_R0010: tRNA-Pro [K14232]
Noca_R0050: tRNA-Pro [K14232]
Noca_R0044: tRNA-Pro [K14232]
Noca_R0007: tRNA-Ser [K14233]
Noca_R0008: tRNA-Ser [K14233]
Noca_R0004: tRNA-Ser [K14233]
Noca_R0005: tRNA-Ser [K14233]
Noca_R0053: tRNA-Thr [K14234]
Noca_R0011: tRNA-Thr [K14234]
Noca_R0013: tRNA-Thr [K14234]
Noca_R0015: tRNA-Trp [K14235]
Noca_R0012: tRNA-Tyr [K14236]
Noca_R0037: tRNA-Val [K14237]
Noca_R0040: tRNA-Val [K14237]
Noca_R0035: tRNA-Val [K14237]

Compounds on the reference map, across all species:
L-Glutamate; Glycine; L-Alanine; L-Lysine; L-Aspartate; L-Arginine; L-Glutamine; L-Serine; L-Methionine; L-Tryptophan; L-Phenylalanine; L-Tyrosine; L-Cysteine; Tetrahydrofolate; L-Leucine; L-Histidine; L-Proline; L-Asparagine; L-Valine; L-Threonine; 10-Formyltetrahydrofolate; L-Isoleucine; L-Alanyl-tRNA; O-Phospho-L-serine; L-Lysyl-tRNA; L-Leucyl-tRNA; L-Arginyl-tRNA(Arg); Glutaminyl-tRNA; Glycyl-tRNA(Gly); L-Methionyl-tRNA; L-Seryl-tRNA(Ser); L-Valyl-tRNA(Val); L-Prolyl-tRNA(Pro); L-Tyrosyl-tRNA(Tyr); L-Aspartyl-tRNA(Asp); L-Glutamyl-tRNA(Glu); L-Histidyl-tRNA(His); L-Threonyl-tRNA(Thr); L-Cysteinyl-tRNA(Cys); L-Isoleucyl-tRNA(Ile); N-Formylmethionyl-tRNA; L-Asparaginyl-tRNA(Asn); L-Phenylalanyl-tRNA(Phe); L-Tryptophanyl-tRNA(Trp); L-Glutamyl-tRNA(Gln); L-Aspartyl-tRNA(Asn); L-Seryl-tRNA(Sec); L-Selenocysteinyl-tRNA(Sec); L-Pyrrolysine; O-Phosphoseryl-tRNA(Sec); O-Phosphoseryl-tRNA(Cys); L-Pyrrolysyl-tRNA(Pyl)

Name of this pathway: Aminoacyl-tRNA biosynthesis - Nocardioides sp. JS614
KEGG pathway nca00970
Class: Genetic Information Processing > Translation

Related pathways:
Alanine, aspartate and glutamate metabolism; Glycine, serine and threonine metabolism; Cysteine and methionine metabolism; Valine, leucine and isoleucine biosynthesis; Lysine biosynthesis; Arginine and proline metabolism; Histidine metabolism; Tryptophan metabolism; Phenylalanine, tyrosine and tryptophan biosynthesis
